FoF1-type ATP synthase in Desulfohalobium retbaense DSM 5692

Genome GCF_000024325.1 (Thermodesulfobacteriota); 9 of 12 orthologous groups present.

- AtpA, FoF1-type ATP synthase, alpha subunit (COG0056; EC 7.1.2.2): DRET_RS11080 (WP_015752639.1, 504 aa)
  ATP + H2O + 4 H(+)(in) = ADP + phosphate + 5 H(+)(out)
- AtpD, FoF1-type ATP synthase, beta subunit (COG0055; EC 7.1.2.2): DRET_RS11070 (WP_015752637.1, 468 aa)
  ATP + H2O + 4 H(+)(in) = ADP + phosphate + 5 H(+)(out)
- AtpG, FoF1-type ATP synthase, gamma subunit (COG0224; EC 7.1.2.2): DRET_RS11075 (WP_015752638.1, 289 aa)
  ATP + H2O + 4 H(+)(in) = ADP + phosphate + 5 H(+)(out)
- AtpH, FoF1-type ATP synthase, delta subunit (COG0712; EC 7.1.2.2): DRET_RS11085 (WP_041282026.1, 183 aa)
  ATP + H2O + 4 H(+)(in) = ADP + phosphate + 5 H(+)(out)
- AtpC, FoF1-type ATP synthase, epsilon subunit (COG0355; EC 7.1.2.2): DRET_RS11065 (WP_015752636.1, 138 aa)
  ATP + H2O + 4 H(+)(in) = ADP + phosphate + 5 H(+)(out)
- AtpB, FoF1-type ATP synthase, membrane subunit a (COG0356; EC 7.1.2.2): DRET_RS10435 (WP_015752512.1, 226 aa)
  ATP + H2O + 4 H(+)(in) = ADP + phosphate + 5 H(+)(out)
- AtpF, FoF1-type ATP synthase, membrane subunit b or b' (COG0711; EC 7.1.2.2): DRET_RS11090 (WP_015752641.1, 192 aa), DRET_RS11095 (WP_015752642.1, 140 aa)
  ATP + H2O + 4 H(+)(in) = ADP + phosphate + 5 H(+)(out)
- AtpE, FoF1-type ATP synthase, membrane subunit c/Archaeal/vacuolar-type H+-ATPase, subunit K (COG0636; EC 7.1.2.2): DRET_RS10430 (WP_015752511.1, 106 aa)
  ATP + H2O + 4 H(+)(in) = ADP + phosphate + 5 H(+)(out)
- AtpZ, FoF1-type ATP synthase AtpZ/Atp1/AtpQ subunit, putative Ca2+/Mg2+ transporter (COG5336; EC 7.1.2.2): DRET_RS10445 (WP_041282607.1, 91 aa)
  ATP + H2O + 4 H(+)(in) = ADP + phosphate + 5 H(+)(out)
Not found in this genome: AtpI (COG3312), Atp1 (COG5756), AtpR (COG5757)
